A KEGG organism pathway
Organism: Croceicoccus marinus (Prokaryotes > Bacteria > Alphaproteobacteria > Croceicoccus)
Genes are placed on KEGG's reference pathway by orthology. The organism may not use every step.

Reaction sequence 1
1. D-Fructose 6-phosphate <=> D-Mannose 6-phosphate. D-Mannose 6-phosphate <=> D-Fructose 6-phosphate (R00772, EC 5.3.1.8). Catalysed by mannose-6-phosphate isomerase: A9D14_01205, A9D14_17870.
2. D-Mannose 6-phosphate <=> D-Mannose 1-phosphate (R01818, EC 5.4.2.8). Catalysed by phosphomannomutase: A9D14_00300.
3. D-Mannose 1-phosphate => GDP-mannose. GTP + D-Mannose 1-phosphate <=> Diphosphate + GDP-mannose (R00885, EC 2.7.7.13). Catalysed by mannose-1-phosphate guanylyltransferase: A9D14_01200.

Further reactions
* D-Fructose => D-Fructose 6-phosphate. ATP + D-Fructose <=> ADP + D-Fructose 6-phosphate (R00760, EC 2.7.1.4). Catalysed by fructokinase: A9D14_04700.
* D-Fructose 6-phosphate => D-Fructose 1,6-bisphosphate. ATP + D-Fructose 6-phosphate <=> ADP + D-Fructose 1,6-bisphosphate (R00756, EC 2.7.1.11). Catalysed by 6-phosphofructokinase 2: A9D14_19205.
* D-Fructose 1,6-bisphosphate => D-Fructose 6-phosphate. D-Fructose 1,6-bisphosphate + H2O <=> D-Fructose 6-phosphate + Orthophosphate (R00762, EC 3.1.3.11). Catalysed by fructose-1,6-bisphosphatase II / sedoheptulose-1,7-bisphosphatase: A9D14_00340.
* D-Fructose 1,6-bisphosphate <=> D-Glyceraldehyde 3-phosphate. D-Fructose 1,6-bisphosphate <=> Glycerone phosphate + D-Glyceraldehyde 3-phosphate (R01068, EC 4.1.2.13). Catalysed by fructose-bisphosphate aldolase, class I: A9D14_05130, A9D14_17760.
* D-Glyceraldehyde 3-phosphate <=> Glycerone phosphate (R01015, EC 5.3.1.1). Catalysed by triosephosphate isomerase (TIM): A9D14_05455.
* D-Fructose 1-phosphate <=> Glycerone phosphate + D-Glyceraldehyde (R02568, EC 4.1.2.13). Catalysed by fructose-bisphosphate aldolase, class I: A9D14_05130, A9D14_17760.
* D-Mannose => D-Mannose 6-phosphate. Protein N(pi)-phospho-L-histidine + D-Mannose <=> Protein histidine + D-Mannose 6-phosphate (R02630, EC 2.7.1.191). Catalysed by mannose PTS system EIIA component: A9D14_01835.
* 1,4-beta-D-Mannan => D-Mannose. 1,4-beta-D-Mannan + (n-1) H2O <=> n D-Mannose (R01332, EC 3.2.1.78). Catalysed by mannan endo-1,4-beta-mannosidase: A9D14_07180.
* alpha-D-Glucose <=> D-Fructose (R00878, EC 5.3.1.5). Catalysed by xylose isomerase: A9D14_01640.
* D-Allose 6-phosphate <=> D-Allulose 6-phosphate (R09030, EC 5.3.1.6). Catalysed by ribose 5-phosphate isomerase B: A9D14_06175.
* L-Fucose => L-Fucono-1,5-lactone. L-Fucose + NAD+ <=> L-Fucono-1,5-lactone + NADH + H+ (R08926, EC 1.1.1.122). Catalysed by D-threo-aldose 1-dehydrogenase: A9D14_16950.
* L-Fuconate => 2-Dehydro-3-deoxy-L-fuconate. L-Fuconate <=> 2-Dehydro-3-deoxy-L-fuconate + H2O (R03688, EC 4.2.1.68). Catalysed by L-fuconate dehydratase: A9D14_16960.

Compounds on the reference map, across all species
D-Fructose 6-phosphate; D-Fructose; GDP-mannose; Glycerone phosphate; D-Glyceraldehyde 3-phosphate; D-Mannose; (S)-Lactate; L-Sorbose; alpha-D-Glucose; D-Mannose 6-phosphate; GDP-L-fucose; D-Fructose 1,6-bisphosphate; Mannitol; (S)-Lactaldehyde; Mannan; L-Rhamnose; D-Glyceraldehyde; D-Mannose 1-phosphate; D-Mannitol 1-phosphate; beta-D-Fructose 2,6-bisphosphate; D-Sorbitol; L-Rhamnulose; GDP-D-mannuronate; L-Fucose; D-Fructose 1-phosphate; Sorbitol 6-phosphate; L-Fuculose 1-phosphate; L-Rhamnulose 1-phosphate; GDP-4-dehydro-6-deoxy-D-mannose; Fructan; D-Allose; L-Fuconate; L-Fuculose; (Alginate)n; L-Rhamnonate; L-Rhamnofuranose; 1,4-beta-D-Mannan; Sorbose 1-phosphate; D-Allose 6-phosphate; GDP-6-deoxy-D-talose; L-Fucose 1-phosphate; L-Rhamnono-1,4-lactone; GDP-6-deoxy-D-mannose; beta-D-Fructose 2-phosphate; 2-Dehydro-3-deoxy-L-fuconate; 2-Dehydro-3-deoxy-L-rhamnonate; (beta-D-Mannuronate)n; Oligouronide with 4-deoxy-alpha-L-erythro-hex-4-enopyranuronosyl group; ADP-mannose; 2-(alpha-D-Mannosyl)-3-phosphoglycerate; 2-O-(alpha-D-Mannosyl)-D-glycerate; L-Fucono-1,5-lactone; D-Allulose 6-phosphate; 2,4-Diketo-3-deoxy-L-fuconate; beta-L-Fucopyranose

Name of this pathway: Fructose and mannose metabolism - Croceicoccus marinus
KEGG pathway cman00051
Class: Metabolism > Carbohydrate metabolism

Modules complete in this genome
* GDP-Man biosynthesis, Fru-6P => GDP-Man (M01000)

Related pathways
* Glycolysis / Gluconeogenesis; Galactose metabolism; Ascorbate and aldarate metabolism; Amino sugar and nucleotide sugar metabolism; Pyruvate metabolism
